N-acetylmuramate degradation in Lentibacillus amyloliquefaciens

Class: Amino-sugar metabolism. Proteins placed by automatic annotation (unreviewed entries).

Member: N-acetylmuramic acid 6-phosphate etherase (EC 4.2.1.126). Genes: murQ (AOX59_18045, A0A0U4DY59), murQ (AOX59_17115, A0A0U4FJG1)
  N-acetyl-D-muramate 6-phosphate + H2O = N-acetyl-D-glucosamine 6-phosphate + (R)-lactate [RHEA:26410]
